Amino Acid Metabolism in Clostridium intestinale URNW
Subsystem of EMBL GEMs Clostridium intestinale URNW, a genome-scale metabolic model of Clostridium intestinale URNW. It holds 6 reactions and 4 genes.
The model file names no subsystems; reactions are grouped by the subsystem or pathway that their identifiers have in BiGG, VMH, KEGG or MetaCyc, so a group may be only a fragment of its pathway.

1. Citramalate synthase
   Acetyl-CoA + H2O + Pyruvate => CoA + H+ + Citramalate  (cytosol)
   Genes: WP_021800224.1

2. Citramalate dehydratase
   Citramalate <=> H2O + Citraconate  (cytosol)

3. 3-methylmalate hydratase, EC 4.2.1.35
   H2O + Citraconate <=> D-erythro-3-Methylmalate  (cytosol)

4. 3-methylmalate dehydrogenase, EC 1.1.1
   NAD+ + D-erythro-3-Methylmalate => H+ + NADH + 2-methyl-3-oxosuccinate  (cytosol)
   Genes: WP_021800225.1

5. 2-methyl-3-oxosuccinate decarboxylation, EC 4.1.1.3
   H+ + 2-methyl-3-oxosuccinate => 2-Oxobutanoate + CO2  (cytosol)
   Genes: none (spontaneous)

6. Ornithine transacetylase, EC 2.3.1.35
   N2-Acetyl-L-ornithine + L-Glutamate <=> N-Acetyl-L-glutamate + Ornithine  (cytosol)
   Genes: WP_021803084.1 or WP_021804191.1

Genes: WP_021800225.1, WP_021800224.1, WP_021803084.1, WP_021804191.1